Pyridoxine 5'-phosphate biosynthesis in Pontimicrobium aquaticum

Class: Cofactor biosynthesis. Proteins placed by automatic annotation (unreviewed entries).

Sub-pathway: pyridoxine 5'-phosphate from D-erythrose 4-phosphate
Step 3 of 5: phosphoserine transaminase (EC 2.6.1.52). Genes: serC (E5167_11450, A0A4U0EU70)
  O-phospho-L-serine + 2-oxoglutarate = 3-phosphooxypyruvate + L-glutamate [RHEA:14329]
  4-(phosphooxy)-L-threonine + 2-oxoglutarate = (R)-3-hydroxy-2-oxo-4-phosphooxybutanoate + L-glutamate [RHEA:16573]
Step 5 of 5: pyridoxine 5'-phosphate synthase (EC 2.6.99.2). Genes: pdxJ (E5167_14145, A0A4U0ELZ4)
  3-amino-2-oxopropyl phosphate + 1-deoxy-D-xylulose 5-phosphate = pyridoxine 5'-phosphate + phosphate + 2 H2O + H(+) [RHEA:15265]
